Organism: Pseudacidovorax intermedius. Proteins placed by automatic annotation (unreviewed entries).

Sub-pathway: xanthine from guanine
Step 1 of 1: guanine deaminase (EC 3.5.4.3). Genes: NS331_10845 (A0A147GW41), DFR41_102352 (A0A370FJH0)
  guanine + H2O + H(+) = xanthine + NH4(+) [RHEA:14665]

Pathway: guanine degradation (purine metabolism) in Pseudacidovorax intermedius.
